One subsystem of EMBL GEMs Nitratireductor pacificus pht 3B, a genome-scale metabolic model of Nitratireductor pacificus pht 3B: 12 reactions and 9 genes.
The model file names no subsystems; reactions are grouped by the subsystem or pathway that their identifiers have in BiGG, VMH, KEGG or MetaCyc, so a group may be only a fragment of its pathway.

1. N-Acetylneuraminate pyruvate-lyase, EC 2.5.1.56
   N-Acetyl-D-mannosamine + H2O + Phosphoenolpyruvate → N-Acetylneuraminate + Phosphate  (cytosol)
   Genes: WP_008598699.1

2. Murein D,D-carboxypeptidase (murein5p3p) (periplasm), EC 3.4.16.4
   H2O + Two linked disacharide pentapeptide and tripeptide murein units (uncrosslinked, middle of chain) → D-Alanine + Two linked disacharide tetrapeptide and tripeptide murein units (uncrosslinked, middle of chain)  (periplasm)
   Genes: WP_008595636.1 or WP_008597471.1

3. Murein polymerizing transglycosylase
   2 Undecaprenyl-diphospho-N-acetylmuramoyl-(N-acetylglucosamine)-L-ala-D-glu-meso-2,6-diaminopimeloyl-D-ala-D-ala [cytosol] → 2 H+ [cytosol] + 2 Undecaprenyl diphosphate [cytosol] + Two linked disacharide pentapeptide murein units (uncrosslinked, middle of chain) [periplasm]
   Genes: WP_008592964.1 or WP_008595154.1 or WP_008597021.1 or WP_008598746.1 or (WP_008594814.1 and WP_008597021.1)

4. Murein crosslinking transpeptidase 1A:(A2pm->D-ala) (periplasm)
   Two linked disacharide pentapeptide murein units (uncrosslinked, middle of chain) → D-Alanine + Two disacharide linked murein units, pentapeptide crosslinked tetrapeptide (A2pm->D-ala) (middle of chain)  (periplasm)

5. Murein D,D-carboxypeptidase (murein5px4p) (periplasm), EC 3.4.16.4
   H2O + Two disacharide linked murein units, pentapeptide crosslinked tetrapeptide (A2pm->D-ala) (middle of chain) → D-Alanine + Two disacharide linked murein units, tetrapeptide corsslinked tetrapeptide (A2pm->D-ala) (middle of chain)  (periplasm)
   Genes: WP_008595636.1 or WP_008597471.1

6. Murein crosslinking transpeptidase 1B:(A2pm->A2pm) (periplasm)
   Two linked disacharide pentapeptide murein units (uncrosslinked, middle of chain) → D-Alanyl-D-alanine + Two disacharide linked murein units, pentapeptide corsslinked tripeptide (A2pm->A2pm) (middle of chain)  (periplasm)

7. Murein L,D-carboxypeptidase (murein5px3p) (periplasm), EC 3.4.17.13
   H2O + Two disacharide linked murein units, pentapeptide corsslinked tripeptide (A2pm->A2pm) (middle of chain) → D-Alanyl-D-alanine + Two disacharide linked murein units, tripeptide crosslinked tripeptide (A2pm->A2pm) (middle of chain)  (periplasm)

8. Murein D,D-carboxypeptidase (murein5p5p) (periplasm), EC 3.4.16.4
   H2O + Two linked disacharide pentapeptide murein units (uncrosslinked, middle of chain) → D-Alanine + Two linked disacharide pentapeptide and tetrapeptide murein units (uncrosslinked, middle of chain)  (periplasm)
   Genes: WP_008595636.1 or WP_008597471.1

9. Murein D,D-carboxypeptidase (murein5p4p) (periplasm), EC 3.4.16.4
   H2O + Two linked disacharide pentapeptide and tetrapeptide murein units (uncrosslinked, middle of chain) → D-Alanine + Two linked disacharide tetrapeptide murein units (uncrosslinked, middle of chain)  (periplasm)
   Genes: WP_008595636.1 or WP_008597471.1

10. Murein polymerizing transglycosylase 2 (three linked units)
   Undecaprenyl-diphospho-N-acetylmuramoyl-(N-acetylglucosamine)-L-ala-D-glu-meso-2,6-diaminopimeloyl-D-ala-D-ala [cytosol] + Two linked disacharide pentapeptide murein units (uncrosslinked, middle of chain) [periplasm] → H+ [cytosol] + Undecaprenyl diphosphate [cytosol] + Three linked disacharide pentapeptide murein units (uncrosslinked, middle of chain) [periplasm]
   Genes: WP_008597021.1 or WP_081582660.1 or (WP_008594814.1 and WP_008597021.1)

11. Murein crosslinking transpeptidase 1A:(A2pm->D-ala) (periplasm)
   Three linked disacharide pentapeptide murein units (uncrosslinked, middle of chain) → 2 D-Alanine + Three disacharide linked murein units (pentapeptide crosslinked tetrapeptide (A2pm->D-ala) tetrapeptide corsslinked tetrapeptide (A2pm->D-ala)) (middle of chain)  (periplasm)

12. Murein D,D-carboxypeptidase (murein5px4px4p) (periplasm), EC 3.4.16.4
   H2O + Three disacharide linked murein units (pentapeptide crosslinked tetrapeptide (A2pm->D-ala) tetrapeptide corsslinked tetrapeptide (A2pm->D-ala)) (middle of chain) → D-Alanine + Three disacharide linked murein units (tetrapeptide crosslinked tetrapeptide (A2pm->D-ala) & tetrapeptide corsslinked tetrapeptide (A2pm->D-ala)) (middle of chain)  (periplasm)
   Genes: WP_008595636.1 or WP_008597471.1

Subsystem: Murein Biosynthesis